Organism: Micromonospora violae. Proteins placed by automatic annotation (unreviewed entries).

Sub-pathway: (R)-pantoate from 3-methyl-2-oxobutanoate
Step 1 of 2: 3-methyl-2-oxobutanoate hydroxymethyltransferase (EC 2.1.2.11). Genes: panB (EV382_3499, A0A4Q7UKX7)
  (6R)-5,10-methylene-5,6,7,8-tetrahydrofolate + 3-methyl-2-oxobutanoate + H2O = 2-dehydropantoate + (6S)-5,6,7,8-tetrahydrofolate [RHEA:11824]

Sub-pathway: beta-alanine from L-aspartate
Step 1 of 1: aspartate 1-decarboxylase (EC 4.1.1.11). Genes: panD (EV382_4791, A0A4Q7UM29)
  L-aspartate + H(+) = beta-alanine + CO2 [RHEA:19497]

Sub-pathway: (R)-pantothenate from (R)-pantoate and beta-alanine
Step 1 of 1: pantoate--beta-alanine ligase (AMP-forming) (EC 6.3.2.1). Genes: panC (EV382_4792, A0A4Q7UJ43)
  (R)-pantoate + beta-alanine + ATP = (R)-pantothenate + AMP + diphosphate + H(+) [RHEA:10912]

Pathway: (R)-pantothenate biosynthesis (cofactor biosynthesis) in Micromonospora violae.
